AMP biosynthesis via de novo pathway in Clostridium porci

Class: Purine metabolism. Proteins placed by automatic annotation (unreviewed entries).

Sub-pathway: AMP from IMP
Step 1 of 2: adenylosuccinate synthase (EC 6.3.4.4). Genes: purA (FYJ39_01380, A0A7X2NI16)
  IMP + L-aspartate + GTP = N(6)-(1,2-dicarboxyethyl)-AMP + GDP + phosphate + 2 H(+) [RHEA:15753]
Step 2 of 2: adenylosuccinate lyase (EC 4.3.2.2). Genes: FYJ39_01370 (A0A7X2NI46)
  N(6)-(1,2-dicarboxyethyl)-AMP = fumarate + AMP [RHEA:16853]
  (2S)-2-[5-amino-1-(5-phospho-beta-D-ribosyl)imidazole-4-carboxamido]succinate = 5-amino-1-(5-phospho-beta-D-ribosyl)imidazole-4-carboxamide + fumarate [RHEA:23920]
